Organism: Anopheles melas. Proteins placed by automatic annotation (unreviewed entries).

Other members. Genes: AMEC004540 (A0A182TLK5), AMEC008475 (A0A182TUD5)

Pathway: protein lipoylation via exogenous pathway (protein modification) in Anopheles melas.
